Betaine biosynthesis via choline pathway in Zostera marina

Class: Amine and polyamine biosynthesis. Proteins placed by automatic annotation (unreviewed entries).

Sub-pathway: betaine aldehyde from choline (monooxygenase route)
Step 1 of 1: choline monooxygenase (EC 1.14.15.7). Genes: ZOSMA_169G00470 (A0A0K9PVK1)
  choline + 2 reduced [2Fe-2S]-[ferredoxin] + O2 + 2 H(+) = betaine aldehyde hydrate + 2 oxidized [2Fe-2S]-[ferredoxin] + H2O [RHEA:17769]
